16bestgem Pythium ultimum: L-valine biosynthesis
Organism: Globisporangium ultimum
4 reactions and 7 genes.

- H+ + 2 pyruvate -> (S)-2-acetolactate + CO2 in the cytosol. (S)-2-acetolactate pyruvate-lyase (carboxylating), encoded by (PYU1_T004370) or (PYU1_T000792) or (PYU1_T009337).
- (S)-2-acetolactate + NADPH + H+ -> (2R)-2,3-dihydroxy-3-methylbutanoate + NADP+ in the cytosol. (R)-2,3-Dihydroxy-3-methylbutanoate:NADP+ oxidoreductase (isomerizing), encoded by (PYU1_T008576) or (PYU1_T004491).
- (2R)-2,3-dihydroxy-3-methylbutanoate -> 3-methyl-2-oxobutanoate + H2O in the cytosol. (R)-2,3-Dihydroxy-3-methylbutanoate hydro-lyase, encoded by PYU1_T005932.
- L-valine + 2-oxoglutarate <-> L-glutamate + 3-methyl-2-oxobutanoate in the cytosol. L-Valine:2-oxoglutarate aminotransferase, encoded by PYU1_T007342.